Organism: Mycobacterium pseudokansasii. Proteins placed by automatic annotation (unreviewed entries).

Member: molybdopterin molybdotransferase (EC 2.10.1.1). Genes: moaE2_1 (LAUMK142_00617, A0A498QMV0), moeA1 (LAUMK142_04549, A0A498QZA7)
  adenylyl-molybdopterin + molybdate = Mo-molybdopterin + AMP + H(+) [RHEA:35047]
Member: GTP 3',8-cyclase (EC 4.1.99.22). Genes: moaA2 (LAUMK142_04720, A0A498QZU3)
  GTP + AH2 + S-adenosyl-L-methionine = (8S)-3',8-cyclo-7,8-dihydroguanosine 5'-triphosphate + 5'-deoxyadenosine + L-methionine + A + H(+) [RHEA:49576]
Member: cyclic pyranopterin monophosphate synthase (EC 4.6.1.17). Genes: moaC2 (LAUMK142_04725, A0A498QYL5)
  (8S)-3',8-cyclo-7,8-dihydroguanosine 5'-triphosphate = cyclic pyranopterin phosphate + diphosphate [RHEA:49580]
Other members. Genes: LAUMK142_04721 (A0A498R0L9)

Pathway: molybdopterin biosynthesis (cofactor biosynthesis) in Mycobacterium pseudokansasii.
